Biotin biosynthesis in Enterococcus faecalis V583

Genome GCF_000007785.1 (Bacilli); 2 of 8 orthologous groups present.

- UbiE, Ubiquinone/menaquinone biosynthesis C-methylase UbiE/MenG (COG2226): EF_RS05325 (WP_002386601.1, 244 aa), EF_RS10145 (WP_011109521.1, 160 aa), EF_RS12640 (WP_002359566.1, 281 aa), EF_RS13575 (WP_002356302.1, 246 aa)
- BirA2, Biotin-protein ligase (COG0340; EC 6.3.4.15): EF_RS15325 (WP_002358973.1, 330 aa)
Not found in this genome: CypX (COG2124), BioW (COG1424), BioF (COG0156), BioA (COG0161), BioD (COG0132), BioB (COG0502)
